# Chromatin organisation > histone chaperone activities > HIRA histone chaperone complex > component CABIN1

Organism: Carica papaya
Source: MapMan bin assignment (PLAZA 5.0)

Genes assigned to this bin (1):
- Cpa.g.sc7.234

Identifier: 12.2.3.3
Parent bin: Chromatin organisation > histone chaperone activities > HIRA histone chaperone complex
